Folate biosynthesis - Thioploca ingrica
KEGG pathway tig00790
Organism: Thioploca ingrica (Prokaryotes > Bacteria > other Gammaproteobacteria > Thioploca)
Projected from a reference pathway through KEGG orthologs, so not all of it need apply to this organism.
Class: Metabolism > Metabolism of cofactors and vitamins

Tetrahydrofolate biosynthesis, GTP => THF (module M00126, complete in this genome)
1) GTP => Formamidopyrimidine nucleoside triphosphate. GTP + H2O <=> Formamidopyrimidine nucleoside triphosphate (R00428, EC 3.5.4.16). Catalysed by GTP cyclohydrolase IB: THII_1466.
2) Formamidopyrimidine nucleoside triphosphate => 2,5-Diaminopyrimidine nucleoside triphosphate. Formamidopyrimidine nucleoside triphosphate + H2O <=> 2,5-Diaminopyrimidine nucleoside triphosphate + Formate (R05046, EC 3.5.4.16). Catalysed by GTP cyclohydrolase IB: THII_1466.
3) 2,5-Diaminopyrimidine nucleoside triphosphate <=> 2,5-Diamino-6-(5'-triphosphoryl-3',4'-trihydroxy-2'-oxopentyl)-amino-4-oxopyrimidine (R05048, EC 3.5.4.16). Catalysed by GTP cyclohydrolase IB: THII_1466.
4) 2,5-Diamino-6-(5'-triphosphoryl-3',4'-trihydroxy-2'-oxopentyl)-amino-4-oxopyrimidine => 7,8-Dihydroneopterin 3'-triphosphate. 7,8-Dihydroneopterin 3'-triphosphate + H2O <=> 2,5-Diamino-6-(5'-triphosphoryl-3',4'-trihydroxy-2'-oxopentyl)-amino-4-oxopyrimidine (R04639, EC 3.5.4.16). Catalysed by GTP cyclohydrolase IB: THII_1466.
5) 7,8-Dihydroneopterin 3'-triphosphate => Dihydroneopterin phosphate. 7,8-Dihydroneopterin 3'-triphosphate + H2O <=> Dihydroneopterin phosphate + Diphosphate (R04638, EC 3.6.1.67). Catalysed by dihydroneopterin triphosphate diphosphatase: THII_0936.
6) Dihydroneopterin phosphate => 7,8-Dihydroneopterin. Reaction R04621. No gene is listed for this step.
7) 7,8-Dihydroneopterin => 6-(Hydroxymethyl)-7,8-dihydropterin. 7,8-Dihydroneopterin <=> Glycolaldehyde + 6-(Hydroxymethyl)-7,8-dihydropterin (R03504, EC 4.1.2.25). Catalysed by 7,8-dihydroneopterin aldolase/epimerase/oxygenase: THII_0392.
8) 6-(Hydroxymethyl)-7,8-dihydropterin => 6-Hydroxymethyl-7,8-dihydropterin diphosphate. ATP + 6-(Hydroxymethyl)-7,8-dihydropterin <=> AMP + 6-Hydroxymethyl-7,8-dihydropterin diphosphate (R03503, EC 2.7.6.3). Catalysed by 2-amino-4-hydroxy-6-hydroxymethyldihydropteridine diphosphokinase: THII_0393, THII_1563.
9) From the product of step 7: 6-(Hydroxymethyl)-7,8-dihydropterin => Dihydropteroate. 6-(Hydroxymethyl)-7,8-dihydropterin + 4-Aminobenzoate <=> Dihydropteroate + H2O (R03066, EC 2.5.1.15). Catalysed by dihydropteroate synthase: THII_3610.
10) From the product of step 8: 6-Hydroxymethyl-7,8-dihydropterin diphosphate => Dihydropteroate. 6-Hydroxymethyl-7,8-dihydropterin diphosphate + 4-Aminobenzoate <=> Diphosphate + Dihydropteroate (R03067, EC 2.5.1.15). Catalysed by dihydropteroate synthase: THII_3610.
11) Dihydropteroate => Dihydrofolate. ATP + Dihydropteroate + L-Glutamate <=> ADP + Orthophosphate + Dihydrofolate (R02237, EC 6.3.2.12, 6.3.2.17). Catalysed by dihydrofolate synthase / folylpolyglutamate synthase: THII_0594.
12) Dihydrofolate <=> Tetrahydrofolate. Tetrahydrofolate + NAD+ <=> Dihydrofolate + NADH + H+ (R00936, EC 1.5.1.3). Catalysed by dihydrofolate reductase: THII_3472. Alternatively: Tetrahydrofolate + NADP+ <=> Dihydrofolate + NADPH + H+ (R00939, EC 1.5.1.3). Catalysed by dihydrofolate reductase: THII_3472.

PreQ1 biosynthesis, GTP => 7-Aminomethyl-7-deazaguanine (module M00988, complete in this genome)
1) GTP => Formamidopyrimidine nucleoside triphosphate. Reaction R00428 (THII_1466), as in step 1 of module M00126.
2) Formamidopyrimidine nucleoside triphosphate => 2,5-Diaminopyrimidine nucleoside triphosphate. Reaction R05046 (THII_1466), as in step 2 of module M00126.
3) 2,5-Diaminopyrimidine nucleoside triphosphate => 2,5-Diamino-6-(5'-triphosphoryl-3',4'-trihydroxy-2'-oxopentyl)-amino-4-oxopyrimidine. Reaction R05048 (THII_1466), as in step 3 of module M00126.
4) 2,5-Diamino-6-(5'-triphosphoryl-3',4'-trihydroxy-2'-oxopentyl)-amino-4-oxopyrimidine => 7,8-Dihydroneopterin 3'-triphosphate. Reaction R04639 (THII_1466), as in step 4 of module M00126.
5) 7,8-Dihydroneopterin 3'-triphosphate => 6-Carboxy-5,6,7,8-tetrahydropterin. 7,8-Dihydroneopterin 3'-triphosphate + H2O <=> 6-Carboxy-5,6,7,8-tetrahydropterin + Acetaldehyde + Triphosphate (R09959, EC 4.1.2.50). Catalysed by 6-pyruvoyltetrahydropterin/6-carboxytetrahydropterin synthase: THII_3323.
6) 6-Carboxy-5,6,7,8-tetrahydropterin => 7-Carboxy-7-carbaguanine. 6-Carboxy-5,6,7,8-tetrahydropterin <=> 7-Carboxy-7-carbaguanine + Ammonia (R10002, EC 4.3.99.3). Catalysed by 7-carboxy-7-deazaguanine synthase: THII_0931.
7) 7-Carboxy-7-carbaguanine => 7-Cyano-7-carbaguanine. 2 ATP + Ammonia + 7-Carboxy-7-carbaguanine <=> 2 AMP + 2 Diphosphate + 7-Cyano-7-carbaguanine (R09978, EC 6.3.4.20). Catalysed by 7-cyano-7-deazaguanine synthase: THII_0764.
8) 7-Cyano-7-carbaguanine => 7-Aminomethyl-7-carbaguanine. 7-Aminomethyl-7-carbaguanine + 2 NADP+ <=> 7-Cyano-7-carbaguanine + 2 NADPH + 2 H+ (R07605, EC 1.7.1.13). Catalysed by 7-cyano-7-deazaguanine reductase: THII_1250.

Molybdenum cofactor biosynthesis, GTP => molybdenum cofactor (module M00880, complete in this genome)
1) GTP => (8S)-3',8-Cyclo-7,8-dihydroguanosine 5'-triphosphate. GTP + S-Adenosyl-L-methionine + Reduced acceptor <=> (8S)-3',8-Cyclo-7,8-dihydroguanosine 5'-triphosphate + 5'-Deoxyadenosine + L-Methionine + Acceptor (R09394, EC 4.1.99.22). Catalysed by GTP 3',8-cyclase: THII_1568.
2) (8S)-3',8-Cyclo-7,8-dihydroguanosine 5'-triphosphate => Precursor Z. (8S)-3',8-Cyclo-7,8-dihydroguanosine 5'-triphosphate + H2O <=> Precursor Z + Diphosphate (R11372, EC 4.6.1.17). Catalysed by cyclic pyranopterin monophosphate synthase: THII_1404.
3) Precursor Z => Molybdopterin. Precursor Z + 2 Thiocarboxy-[sulfur-carrier protein] <=> Molybdopterin + 2 Sulfur-carrier protein (R09395, EC 2.8.1.12). Catalysed by molybdopterin synthase catalytic subunit: THII_1751.
4) Molybdopterin => Adenylated molybdopterin. ATP + Molybdopterin <=> Diphosphate + Adenylated molybdopterin (R09726, EC 2.7.7.75). Catalysed by molybdopterin adenylyltransferase: THII_1302.
5) Adenylated molybdopterin => Molybdoenzyme molybdenum cofactor. Adenylated molybdopterin + Molybdate <=> Molybdoenzyme molybdenum cofactor + AMP + H2O (R09735, EC 2.10.1.1). Catalysed by molybdopterin molybdotransferase: THII_2721.

Further reactions
- GTP => 2,5-Diamino-6-(5-phospho-D-ribosylamino)pyrimidin-4(3H)-one. GTP + 4 H2O <=> Formate + 2,5-Diamino-6-(5-phospho-D-ribosylamino)pyrimidin-4(3H)-one + 2 Orthophosphate (R00425, EC 3.5.4.25). Catalysed by 3,4-dihydroxy 2-butanone 4-phosphate synthase / GTP cyclohydrolase II: THII_2757.
- 7,8-Dihydroneopterin 3'-triphosphate => 6-Pyruvoyltetrahydropterin. 7,8-Dihydroneopterin 3'-triphosphate <=> 6-Pyruvoyltetrahydropterin + Triphosphate (R04286, EC 4.2.3.12). Catalysed by 6-pyruvoyltetrahydropterin/6-carboxytetrahydropterin synthase: THII_3323.
- 7,8-Dihydroneopterin => 7,8-Dihydroxanthopterin. 7,8-Dihydroneopterin + Oxygen <=> 7,8-Dihydroxanthopterin + Formate + Glycolaldehyde (R11037, EC 1.13.11.81). Catalysed by 7,8-dihydroneopterin aldolase/epimerase/oxygenase: THII_0392.
- 7,8-Dihydroneopterin <=> 7,8-Dihydromonapterin (R11073, EC 5.1.99.8). Catalysed by 7,8-dihydroneopterin aldolase/epimerase/oxygenase: THII_0392.
- Dihydrofolate <=> Folate. Dihydrofolate + NAD+ <=> Folate + NADH + H+ (R02235, EC 1.5.1.3). Catalysed by dihydrofolate reductase: THII_3472.
- Folate => Tetrahydrofolate. Tetrahydrofolate + 2 NAD+ <=> Folate + 2 NADH + 2 H+ (R00937, EC 1.5.1.3). Catalysed by dihydrofolate reductase: THII_3472.
- Tetrahydrofolate <=> THF-L-glutamate. ATP + Tetrahydrofolate + L-Glutamate <=> ADP + Orthophosphate + THF-L-glutamate (R00942, EC 6.3.2.17). Catalysed by dihydrofolate synthase / folylpolyglutamate synthase: THII_0594.
- Folate => Tetrahydrofolate. Tetrahydrofolate + 2 NADP+ <=> Folate + 2 NADPH + 2 H+ (R00940, EC 1.5.1.3). Catalysed by dihydrofolate reductase: THII_3472.
- Dihydrofolate <=> Folate. Dihydrofolate + NADP+ <=> Folate + NADPH + H+ (R02236, EC 1.5.1.3). Catalysed by dihydrofolate reductase: THII_3472.
- 4a-Hydroxytetrahydrobiopterin => Dihydrobiopterin. 4a-Hydroxytetrahydrobiopterin <=> Dihydrobiopterin + H2O (R04734, EC 4.2.1.96). Catalysed by 4a-hydroxytetrahydrobiopterin dehydratase: THII_3807.
- 7,8-Dihydrobiopterin => Tetrahydrobiopterin. Tetrahydrobiopterin + NADP+ <=> 7,8-Dihydrobiopterin + NADPH + H+ (R11765, EC 1.5.1.3, 1.5.1.33). Catalysed by dihydrofolate reductase: THII_3472; pteridine reductase: THII_0394.
- Molybdoenzyme molybdenum cofactor => Guanylyl molybdenum cofactor. Molybdoenzyme molybdenum cofactor + GTP <=> Guanylyl molybdenum cofactor + Diphosphate (R11581, EC 2.7.7.77). Catalysed by molybdenum cofactor guanylyltransferase: THII_1888.
- Molybdoenzyme molybdenum cofactor => Cytidylyl molybdenum cofactor. Molybdoenzyme molybdenum cofactor + CTP <=> Cytidylyl molybdenum cofactor + Diphosphate (R11582, EC 2.7.7.76). Catalysed by molybdenum cofactor cytidylyltransferase: THII_0470.
- Chorismate => 4-Amino-4-deoxychorismate. Chorismate + L-Glutamine <=> 4-Amino-4-deoxychorismate + L-Glutamate (R01716, EC 2.6.1.85). Catalysed by para-aminobenzoate synthetase component I: THII_2292.
- 4-Amino-4-deoxychorismate => 4-Aminobenzoate. 4-Amino-4-deoxychorismate <=> 4-Aminobenzoate + Pyruvate (R05553, EC 4.1.3.38). Catalysed by 4-amino-4-deoxychorismate lyase: THII_2291.
- Biopterin => Tetrahydrobiopterin. Tetrahydrobiopterin + 2 NADP+ <=> Biopterin + 2 NADPH + 2 H+ (R01812, EC 1.5.1.33). Catalysed by pteridine reductase: THII_0394.
- Biopterin => 7,8-Dihydrobiopterin. 7,8-Dihydrobiopterin + NADP+ <=> Biopterin + NADPH + H+ (R12644, EC 1.5.1.33). Catalysed by pteridine reductase: THII_0394.
- THF-polyglutamate <=> THF-polyglutamate. ATP + THF-polyglutamate(n) + L-Glutamate <=> ADP + Orthophosphate + THF-polyglutamate(n+1) (R04241, EC 6.3.2.17). Catalysed by dihydrofolate synthase / folylpolyglutamate synthase: THII_0594.

Compounds on the reference map, across all species
GTP; Tetrahydrofolate; 5-Phospho-alpha-D-ribose 1-diphosphate; 4-Hydroxybenzoate; Chorismate; Glycolaldehyde; Dihydrobiopterin; Tetrahydrobiopterin; Dihydrofolate; Folate; 4-Aminobenzoate; Sepiapterin; Dihydropteroate; 5,6,7,8-Tetrahydromethanopterin; 6-(Hydroxymethyl)-7,8-dihydropterin; 2,5-Diamino-6-(5-phospho-D-ribosylamino)pyrimidin-4(3H)-one; Pyrimidodiazepine; 7,8-Dihydrobiopterin; THF-polyglutamate; 6-Pyruvoyltetrahydropterin; 6-Lactoyl-5,6,7,8-tetrahydropterin; 6-Hydroxymethyl-7,8-dihydropterin diphosphate; 7,8-Dihydroneopterin; 7,8-Dihydroneopterin 3'-triphosphate; Formamidopyrimidine nucleoside triphosphate; 2,5-Diaminopyrimidine nucleoside triphosphate; Molybdopterin; Dihydroneopterin phosphate; Neopterin; 7,8-Dihydromethanopterin; 2,5-Diamino-6-(5'-triphosphoryl-3',4'-trihydroxy-2'-oxopentyl)-amino-4-oxopyrimidine; Biopterin; THF-L-glutamate; 4-Amino-4-deoxychorismate; 4a-Hydroxytetrahydrobiopterin; 7-Cyano-7-carbaguanine; 7-Aminomethyl-7-carbaguanine; Molybdoenzyme molybdenum cofactor; Precursor Z; Tetrahydrosarcinapterin; Adenylated molybdopterin; Guanylyl molybdenum cofactor; 6-Carboxy-5,6,7,8-tetrahydropterin; 7-Carboxy-7-carbaguanine; L-threo-Tetrahydrobiopterin; 4-(beta-D-Ribofuranosyl)aniline 5'-phosphate; N-[(7,8-Dihydropterin-6-yl)methyl]-4-(beta-D-ribofuranosyl)aniline 5'-phosphate; 7,8-Dihydroneopterin 2'-phosphate; 7,8-Dihydroneopterin 2',3'-cyclic phosphate; 5,6,7,8-Tetrahydromonapterin; 7,8-Dihydromonapterin; 7,8-Dihydroxanthopterin; 7,8-Dihydromonapterin 3'-triphosphate; 4-(beta-D-Ribofuranosyl)phenol 5'-phosphate; (8S)-3',8-Cyclo-7,8-dihydroguanosine 5'-triphosphate; Cytidylyl molybdenum cofactor; Thio-molybdenum cofactor; 6-(1'-Hydroxy-2'-oxopropyl)-tetrahydropterin

Modules complete in this genome
- Tetrahydrofolate biosynthesis, GTP => THF (M00126)
- Molybdenum cofactor biosynthesis, GTP => molybdenum cofactor (M00880)
- PreQ1 biosynthesis, GTP => 7-Aminomethyl-7-deazaguanine (M00988)

Related pathways
- Purine metabolism; Benzoate degradation; Phenylalanine, tyrosine and tryptophan biosynthesis; One carbon pool by folate; Methane metabolism
